beta-Lactam resistance - Orrella dioscoreae
KEGG pathway odi01501
Organism: Orrella dioscoreae (Prokaryotes > Bacteria > Betaproteobacteria > Orrella)
Genes are placed on KEGG's reference pathway by orthology. The organism may not use every step.
Class: Human Diseases > Drug resistance: antimicrobial

## Interactions and regulation (reference wiring, genes placed by orthology)
- Key: -> activation, -| inhibition, => induced expression, =| repressed expression, --- binding, -+- dissociation, ..> indirect effect, -/- lost interaction, ... state change.
- ODI_R2568 [ampC] -| beta-Lactam antibiotics
- beta-Lactam antibiotics -| ODI_R4398 [mrcA]; ODI_R4063 [mrdA]; ODI_R0939 [ftsI]; ODI_R0570 [tolC]/ODI_R2797 [oprM]
- beta-Lactam antibiotics -> ODI_R4070 [ampG] (indirect effect)
- ODI_R4070 [ampG] -> ODI_R2794 [nagZ] (indirect effect)

## Genes
- ODI_R2794: beta-N-acetylhexosaminidase [K01207; EC 3.2.1.52]
- ODI_R2568: beta-lactamase class C [K01467; EC 3.5.2.6]
- ODI_R0939: cell division protein FtsI (penicillin-binding protein 3) [K03587; EC 3.4.16.4]
- ODI_R4398: penicillin-binding protein 1A [K05366; EC 2.4.99.28, 3.4.16.4]
- ODI_R4063: penicillin-binding protein 2 [K05515; EC 3.4.16.4]
- ODI_R4070: MFS transporter, PAT family, beta-lactamase induction signal transducer AmpG [K08218]
- ODI_R0570: Type I secretion outer membrane protein, TolC precursor [K12340]
- ODI_R2797: RND efflux system, outer membrane lipoprotein CmeC [K18139]
